AGORA2 Tessaracoccus massiliensis SIT6: Methionine and cysteine metabolism
Organism: Tessaracoccus massiliensis SIT6
16 reactions and 13 genes.

1. Adenosylhomocysteinase (AHC), EC 3.3.1.1
   S-Adenosyl-L-homocysteine + H2O <-> Adenosine + L-homocysteine  (cytosol)
   Genes: BN1186_RS04315
   MetaNetX MNXR578

2. O-Acetyl-L-homoserine acetate-lyase (AHSERL3), EC 2.5.1.49
   O-Acetyl-L-homoserine + Reduced thioredoxin + thiosulfate(2-) <-> Acetate + H+ + L-homocysteine + Sulfite + Oxidized thioredoxin  (cytosol)
   Genes: BN1186_RS12220
   MetaNetX MNXR93985

3. cysteine synthase (Thiosulfate) (CYSS3r), EC 2.5.1.47
   O-Acetyl-L-serine + Reduced thioredoxin + thiosulfate(2-) <-> Acetate + L-cysteine + H+ + Sulfite + Oxidized thioredoxin  (cytosol)
   Genes: BN1186_RS04805 or BN1186_RS14835
   MetaNetX MNXR82091

4. O-Acetyl-L-homoserine succinate-lyase (adding cysteine) (METB1), EC 2.5.1.48
   O-Acetyl-L-homoserine + L-cysteine -> Acetate + L-cystathionine + H+  (cytosol)
   Genes: BN1186_RS06415
   MetaNetX MNXR79604

5. O-succinylhomoserine lyase reversible (SHSL1r), EC 4.2.99.9
   L-cysteine + O-Succinyl-L-homoserine <-> L-cystathionine + H+ + Succinate  (cytosol)
   Genes: BN1186_RS06415
   MetaNetX MNXR15065

6. L-methionine-S-oxide reductase, reversible (METSOXR1r), EC 1.8.4.13, 1.8.4.14
   L-Methionine Sulfoxide + Reduced thioredoxin <-> H2O + L-methionine + Oxidized thioredoxin  (cytosol)
   Genes: BN1186_RS05700
   MetaNetX MNXR83306

7. Methionine Adenosyltransferase (METAT), EC 2.5.1.6
   ATP + H2O + L-methionine -> S-Adenosyl-L-methionine + phosphate + Diphosphate  (cytosol)
   Genes: BN1186_RS12100
   Rhea 21083; KEGG R00177; MetaNetX MNXR101407

8. 5-MethyltetrahydrofolateL-homocysteine S-methyltransferase (METSr), EC 2.1.1.13
   5-Methyltetrahydrofolate + L-homocysteine <-> H+ + L-methionine + 5,6,7,8-Tetrahydrofolate  (cytosol)
   Genes: BN1186_RS12130
   MetaNetX MNXR3495

9. S-adenosylhomocysteine nucleosidase reversible (AHCYSNS_r), EC 3.2.2.9
   S-Adenosyl-L-homocysteine + H2O <-> Adenine + S-Ribosyl-L-homocysteine  (cytosol)
   Genes: BN1186_RS06975 and BN1186_RS06975
   MetaNetX MNXR579

10. homoserine O-trans-acetylase (HSERTA), EC 2.3.1.31
   Acetyl-CoA + L-homoserine <-> O-Acetyl-L-homoserine + CoA  (cytosol)
   Genes: BN1186_RS12230 or BN1186_RS12235
   MetaNetX MNXR3046

11. O-acetylhomoserine (thiol)-lyase (AHSERL2), EC 2.5.1.49
   O-Acetyl-L-homoserine + Hydrogen sulfide -> Acetate + H+ + L-homocysteine  (cytosol)
   Genes: BN1186_RS12220
   MetaNetX MNXR30666

12. Serine acetyltransferase (EC 2.3.1.30) (SERATi)
   Acetyl-CoA + L-serine -> O-Acetyl-L-serine + CoA  (cytosol)
   Genes: BN1186_RS05200
   MetaNetX MNXR4808

13. cysteine synthase (CYSS), EC 2.5.1.47
   O-Acetyl-L-serine + Hydrogen sulfide -> Acetate + L-cysteine + H+  (cytosol)
   Genes: BN1186_RS04805 or BN1186_RS14835
   MetaNetX MNXR30965

14. O-succinylhomoserine lyase (H2S), irreversible (SHSL2), EC 4.2.99.9
   Hydrogen sulfide + O-Succinyl-L-homoserine -> H+ + L-homocysteine + Succinate  (cytosol)
   Genes: BN1186_RS12220
   MetaNetX MNXR32404

15. O-succinylhomoserine lyase (elimination) (SHSL4)
   H2O + O-Succinyl-L-homoserine -> 2-Oxobutanoate + H+ + Ammonium + Succinate  (cytosol)
   Genes: BN1186_RS06415

16. L-Serine Ammonia-Lyase Ec:4.3.1.17 (r0060)
   L-serine -> Ammonium + Pyruvate  (cytosol)
   Genes: BN1186_RS09490 and BN1186_RS09490
   MetaNetX MNXR84190